A KEGG organism pathway
Organism: Vibrio paracholerae (Prokaryotes > Bacteria > other Gammaproteobacteria > Vibrio)
Derived from the reference map by orthology, which does not show that the pathway is active here.

Interactions and regulation (reference wiring, genes placed by orthology)
  Key: -> activation, -| inhibition, => induced expression, =| repressed expression, --- binding, -+- dissociation, ..> indirect effect, -/- lost interaction, ... state change.
  ptsI_1 -> ptsH (phosphorylation)
  ptsH -> the complex of crr + ptsG_1; ptsG_2; crr; sacX; the complex of treB + crr; the complex of murP + crr; the complex of lacE + gmuB + chbA; mtlA; the complex of ulaA + ulaC (phosphorylation)
  The complex of crr + ptsG_1 is linked to D-Glucose 6-phosphate (relation type not given)
  ptsG_2 is linked to N-Acetyl-D-glucosamine 6-phosphate (relation type not given)
  crr is linked to Maltose 6'-phosphate/D-Glucose 6-phosphate (relation type not given)
  sacX is linked to Sucrose 6-phosphate (relation type not given)
  crr is linked to Arbutin 6-phosphate/Salicin 6-phosphate/6-Phospho-beta-D-glucosyl-(1,4)-D-glucose (relation type not given)
  The complex of murP + crr is linked to N-Acetylmuramic acid 6-phosphate (relation type not given)
  The complex of treB + crr is linked to alpha,alpha'-Trehalose 6-phosphate (relation type not given)
  mtlA is linked to D-Mannitol 1-phosphate (relation type not given)
  The complex of ulaA + ulaC is linked to L-Ascorbate 6-phosphate (relation type not given)
  The complex of lacE + gmuB + chbA is linked to N,N'-Diacetylchitobiose 6'-phosphate/6-Phospho-beta-D-glucosyl-(1,4)-D-glucose (relation type not given)
  ptsI_1 -> fruB/ptsH (phosphorylation)
  fruB/ptsH -> fruA/manP_4/manP_1 (phosphorylation)
  D-Glucose is linked to the complex of crr + ptsG_1 (relation type not given)
  lacC is linked to beta-D-Fructose 1,6-bisphosphate (relation type not given)
  N-Acetyl-D-glucosamine is linked to ptsG_2 (relation type not given)
  Maltose/D-Glucose is linked to crr (relation type not given)
  ptsI_2 -> ptsO (phosphorylation)
  ptsO -> ptsN/fryA (phosphorylation)
  Sucrose is linked to sacX (relation type not given)
  Arbutin/Salicin/Cellobiose is linked to crr (relation type not given)
  Nitrogen is linked to ptsN/fryA (relation type not given)
  alpha,alpha-Trehalose is linked to the complex of treB + crr (relation type not given)
  N-Acetylmuramate is linked to the complex of murP + crr (relation type not given)
  Mannitol is linked to mtlA (relation type not given)
  Ascorbate is linked to the complex of ulaA + ulaC (relation type not given)
  Cellobiose/Chitobiose is linked to the complex of lacE + gmuB + chbA (relation type not given)

Genes
  ptsI_1 (SA104470976_01803): Phosphoenolpyruvate-protein phosphotransferase [K08483; EC 2.7.3.9]
  ptsH (SA104470976_01802): phosphocarrier protein HPr [K02784]
  crr (SA104470976_01804): PTS system glucose-specific transporter subunit [K02777; EC 2.7.1.-]
  ptsG_1 (SA104470976_00800): PTS system glucose-specific transporter subunits IIBC [K02779; EC 2.7.1.199]
  ptsG_2 (SA104470976_01776): PTS system, N-acetylglucosamine-specific IIABC component [K02804; EC 2.7.1.193]
  sacX (SA104470976_03415): PTS system sucrose-specific transporter subunit IIB [K02810; EC 2.7.1.211]
  treB (SA104470976_01857): PTS system trehalose(maltose)-specific transporter subunits IIBC [K02819; EC 2.7.1.201]
  murP (SA104470976_02537): PTS system N-acetylmuramic acid transporter subunits EIIBC [K11192; EC 2.7.1.192]
  mtlA (SA104470976_02930): PTS system mannitol-specific transporter subunit IICBA [K02800; EC 2.7.1.197]
  chbA (SA104470976_01029): PTS system cellobiose-specific transporter subunit IIA [K02759; EC 2.7.1.196, 2.7.1.205]
  gmuB (SA104470976_01026): phosphotransferase system cellobiose-specific component IIB [K02760; EC 2.7.1.196, 2.7.1.205]
  lacE (SA104470976_01028): phosphotransferase system cellobiose-specific component IIC [K02761]
  ulaC (SA104470976_03111): PTS system ascorbate-specific transporter subunit IIA [K02821; EC 2.7.1.194]
  ulaA (SA104470976_03112): PTS system, 3-keto-L-gulonate specific IIB [K02822, K03475; EC 2.7.1.194]
  fruB (SA104470976_03291): bifunctional PTS system fructose-specific transporter subunit IIA/HPr protein [K11183; EC 2.7.1.202]
  fruA (SA104470976_03289): PTS system fructose-specific transporter subunit IIB [K02770; EC 2.7.1.202]
  manP_4 (SA104470976_01539): PTS system fructose-specific transporter subunit IIB [K02769; EC 2.7.1.202]
  manP_1 (SA104470976_01534): PTS system fructose-specific transporter subunit IIA [K02768; EC 2.7.1.202]
  lacC (SA104470976_03290): 1-phosphofructokinase [K00882; EC 2.7.1.56]
  ptsI_2 (SA104470976_02055): fused phosphoenolpyruvate-protein phosphotransferase PtsP/GAF domain [K08484; EC 2.7.3.9]
  ptsO (SA104470976_00292): phosphocarrier protein NPr [K08485]
  ptsN (SA104470976_00294): Nitrogen regulatory IIA protein [K02806; EC 2.7.1.-]
  fryA (SA104470976_01540): PTS system nitrogen regulatory protein IIA [K02806; EC 2.7.1.-]

Name of this pathway: Phosphotransferase system (PTS) - Vibrio paracholerae
KEGG pathway vpl02060
Class: Environmental Information Processing > Membrane transport
